L-homocysteine biosynthesis in Mycolicibacterium flavescens

Class: Amino-acid biosynthesis. Proteins placed by automatic annotation (unreviewed entries).

Sub-pathway: L-homocysteine from S-adenosyl-L-homocysteine
Step 1 of 1: adenosylhomocysteinase (EC 3.13.2.1). Genes: ahcY (BHQ18_22630, A0A1E3RCJ4)
  S-adenosyl-L-homocysteine + H2O = L-homocysteine + adenosine [RHEA:21708]
